A KEGG organism pathway
Organism: Acidipropionibacterium acidipropionici ATCC 4875 (Prokaryotes > Bacteria > Actinomycetota > Acidipropionibacterium)
Projected from a reference pathway through KEGG orthologs, so not all of it need apply to this organism.

Reactions
* Hexadecanoic acid <=> Palmitoyl-CoA. ATP + Hexadecanoic acid + CoA <=> AMP + Palmitoyl-CoA + Diphosphate (R01280, EC 6.2.1.3). Catalysed by long-chain-fatty-acid---CoA ligase: PACID_19490, PACID_23190, PACID_23200, PACID_32400.
* Primary alcohol <=> Aldehyde. Primary alcohol + NAD+ <=> Aldehyde + NADH + H+ (R00623, EC 1.1.1.1). Catalysed by alcohol dehydrogenase, propanol-preferring: PACID_02970, PACID_06750.
* Oxidized rubredoxin => Reduced rubredoxin. 2 Reduced rubredoxin + NAD+ + H+ <=> 2 Oxidized rubredoxin + NADH (R02000, EC 1.18.1.3). Catalysed by 3-phenylpropionate/trans-cinnamate dioxygenase ferredoxin reductase component: PACID_29640, PACID_32500.

This pathway is Fatty acid degradation - Acidipropionibacterium acidipropionici ATCC 4875.
KEGG pathway pbo00071
Class: Metabolism > Lipid metabolism

Modules complete in this genome
* beta-Oxidation, acyl-CoA synthesis (M00086)
